Prephenate biosynthesis in Anoxybacteroides voinovskiense

Class: Metabolic intermediate biosynthesis. Proteins placed by automatic annotation (unreviewed entries).

Sub-pathway: prephenate from chorismate
Step 1 of 1: chorismate mutase (EC 5.4.99.5). Genes: GGR02_000746 (A0A840DMW3)
  chorismate = prephenate [RHEA:13897]
